L-methionine biosynthesis via de novo pathway in Pelagivirga sediminicola

Class: Amino-acid biosynthesis. Proteins placed by automatic annotation (unreviewed entries).

Sub-pathway: L-homocysteine from O-succinyl-L-homoserine
Step 1 of 1. Genes: metZ (DC366_09890, A0A2T7G6B4)
  O-succinyl-L-homoserine + hydrogen sulfide = L-homocysteine + succinate [RHEA:27826]

Sub-pathway: L-homoserine from L-aspartate
Step 1 of 3: aspartate kinase (EC 2.7.2.4). Genes: DC366_09460 (A0A2T7G7N8)
  L-aspartate + ATP = 4-phospho-L-aspartate + ADP [RHEA:23776]
Step 2 of 3: aspartate-semialdehyde dehydrogenase (EC 1.2.1.11). Genes: asd (DC366_09350, A0A2T7G7N1)
  L-aspartate 4-semialdehyde + phosphate + NADP(+) = 4-phospho-L-aspartate + NADPH + H(+) [RHEA:24284]

Sub-pathway: O-acetyl-L-homoserine from L-homoserine
Step 1 of 1: homoserine O-acetyltransferase (EC 2.3.1.31). Genes: metAA (DC366_01345, A0A2T7GB51)
  L-homoserine + acetyl-CoA = O-acetyl-L-homoserine + CoA [RHEA:13701]

Not placed at a step:
Other members. Genes: DC366_08325 (A0A2T7G732)
